Cell wall organisation > cellulose
Daucus carota, MapMan bin assignment (PLAZA 5.0)

Identifier: 21.1
Parent bin: Cell wall organisation
Child terms with annotated genes: Cell wall organisation > cellulose > cellulose synthase complex (CSC) (35); Cell wall organisation > cellulose > cellulose-hemicellulose network assembly (18); Cell wall organisation > cellulose > cellulose modification (9)

Cell wall organisation > cellulose > cellulose synthase complex (CSC) (35):
DCAR_001518, DCAR_025751, DCAR_029792, DCAR_022315, DCAR_013601, DCAR_005199, DCAR_025741, DCAR_014379, DCAR_022397, DCAR_003360, DCAR_022614, DCAR_003266, DCAR_011203, DCAR_029673, DCAR_021684, DCAR_019424, DCAR_012870, DCAR_014668, DCAR_001362, DCAR_018305, DCAR_021568, DCAR_025750, DCAR_006507, DCAR_018029, DCAR_006604,
DCAR_001144, DCAR_016486, DCAR_022313, DCAR_011497, DCAR_012783, DCAR_006225, DCAR_007049, DCAR_012579, DCAR_019442, DCAR_022316

Cell wall organisation > cellulose > cellulose-hemicellulose network assembly (18):
DCAR_025448 DCAR_023158 DCAR_005546 DCAR_022784 DCAR_018303 DCAR_029256 DCAR_020538 DCAR_010169 DCAR_010026 DCAR_005547 DCAR_028935 DCAR_029267 DCAR_028167 DCAR_029265 DCAR_030488 DCAR_025446 DCAR_031821 DCAR_025447

Cell wall organisation > cellulose > cellulose modification (9):
DCAR_005042 DCAR_026792 DCAR_027704 DCAR_012377 DCAR_026906 DCAR_023931 DCAR_002855 DCAR_018320 DCAR_002574
